Organism: Pseudarthrobacter chlorophenolicus A6. Proteins placed by automatic annotation (unreviewed entries).

Sub-pathway: (S)-allantoin from urate
Step 1 of 3: factor independent urate hydroxylase (EC 1.7.3.3). Genes: Achl_3208 (B8HFX6)
  urate + O2 + H2O = 5-hydroxyisourate + H2O2 [RHEA:21368]

Pathway: urate degradation (purine metabolism) in Pseudarthrobacter chlorophenolicus A6.
